Pathway: Vancomycin resistance - Bifidobacterium angulatum
KEGG pathway bang01502
Organism: Bifidobacterium angulatum (Prokaryotes > Bacteria > Actinomycetota > Bifidobacterium)
Genes are placed on KEGG's reference pathway by orthology. The organism may not use every step.
Class: Human Diseases > Drug resistance: antimicrobial

Vancomycin (VCM) is a glycopeptide antibiotic agent that inhibits the synthesis of peptidolgycan in the production of bacterial cell walls. It is active in most Gram-positive bacteria and acts by binding to the D-Ala-D-Ala C-terminus of pentapeptide, thus blocking the addition of subunits to the peptidoglycan backbone. The resistance to VCM was first described among enterococci in the late 1980s in Europe. Subsequently, vancomycin-resistant enteococci (VRE) have been observed in many countries. The genes encoding resistance are carried on plasmids that can tranfer themselves from cell to cell and on tranponsons that can jump from plamids to the chromosome. Up to now, at least six resistance operon types are characterized, namely VanA, VanB, VanC, VanD, VanE and VanG. The VanA and VanB operons are detected on plasmids or in the chromosome, whereas the rest are found in the chromosome. In addition, Streptomyces, which is non-pathogenic, non-glycopeptide-producing actinomycete, also shows high-level resistance to VCM. In Streptomyces, novel genes (vanK and vanJ) are characterized with no counterparts found in the resistance clusters of pathogenic bacteria. The expression of vancomycin resistance pathway is induced by the VanS-VanR two component system, and D-Ala-D-Lac or D-Ala-D-Ser dipsipeptides are formed in place of D-Ala-D-Ala dipeptide. Thus, VCM cannot bind to pentadepsipeptide[D-Lac] or pentadepsipeptide[D-Ser]. The D-Ala-D-Lac variation shows high levels of resistance to VCM, especially in VanA type, wheras the D-Ala-D-Ser variation shows low levels of resistance. The modified pepidoglycan can interact with cross-linking enzymes (PBPs), thus cell wall is successfully formed.

## Genes
  BBAG_0166: D-alanine-D-alanine ligase [K01921; EC 6.3.2.4]
  BBAG_1175: alanine racemase [K01775; EC 5.1.1.1]
  BBAG_0505: UDP-N-acetylmuramoylalanyl-D-glutamyl-2,6-diaminopimelate--D-alanyl-D-alanyl ligase [K01929; EC 6.3.2.10]
  BBAG_0506: phospho-N-acetylmuramoyl-pentapeptide-transferase [K01000; EC 2.7.8.13]
  BBAG_0509: N-acetylglucosaminyl transferase [K02563; EC 2.4.1.227]
